Pathway: Valine, leucine and isoleucine degradation - Empedobacter haloabium
KEGG pathway ehb00280
Organism: Empedobacter haloabium (Prokaryotes > Bacteria > Betaproteobacteria > unclassified Telluria group)
Projected from a reference pathway through KEGG orthologs, so not all of it need apply to this organism.
Class: Metabolism > Amino acid metabolism

[Leucine degradation, leucine => acetoacetate + acetyl-CoA (module M00036, partly present)]
Step 1: L-Leucine <=> 4-Methyl-2-oxopentanoate. L-Leucine + 2-Oxoglutarate <=> 4-Methyl-2-oxopentanoate + L-Glutamate (R01090, EC 2.6.1.42). Catalysed by branched-chain amino acid aminotransferase: E7V67_008020.
Step 2: 4-Methyl-2-oxopentanoate + Enzyme N6-(lipoyl)lysine => [Dihydrolipoyllysine-residue (2-methylpropanoyl)transferase] S-(3-methylbutanoyl)dihydrolipoyllysine. Reaction R07601 then R07602. No gene is listed for this step.
Step 3: [Dihydrolipoyllysine-residue (2-methylpropanoyl)transferase] S-(3-methylbutanoyl)dihydrolipoyllysine => 3-Methylbutanoyl-CoA + Enzyme N6-(dihydrolipoyl)lysine. Reaction R04097. No gene is listed for this step.
Step 4: Enzyme N6-(dihydrolipoyl)lysine => Enzyme N6-(lipoyl)lysine. Enzyme N6-(dihydrolipoyl)lysine + NAD+ <=> Enzyme N6-(lipoyl)lysine + NADH + H+ (R07618, EC 1.8.1.4). Catalysed by dihydrolipoyl dehydrogenase: lpdA (E7V67_019030), lpdA (E7V67_021325), E7V67_026175.
Step 5: From the product of step 3: 3-Methylbutanoyl-CoA => 3-Methylcrotonyl-CoA. 3-Methylbutanoyl-CoA + FAD <=> 3-Methylcrotonyl-CoA + FADH2 (R04095, EC 1.3.8.4, 1.3.8.7). Catalysed by acyl-CoA dehydrogenase: E7V67_000185, E7V67_006755, E7V67_011845; isovaleryl-CoA dehydrogenase: E7V67_026440.
Step 6: 3-Methylcrotonyl-CoA => 3-Methylglutaconyl-CoA. ATP + 3-Methylcrotonyl-CoA + HCO3- <=> ADP + Orthophosphate + 3-Methylglutaconyl-CoA (R04138, EC 6.4.1.4). Catalysed by 3-methylcrotonyl-CoA carboxylase alpha subunit: E7V67_026605; 3-methylcrotonyl-CoA carboxylase beta subunit: E7V67_026575.
Step 7: 3-Methylglutaconyl-CoA <=> (S)-3-Hydroxy-3-methylglutaryl-CoA. (S)-3-Hydroxy-3-methylglutaryl-CoA <=> 3-Methylglutaconyl-CoA + H2O (R02085, EC 4.2.1.18). Catalysed by methylglutaconyl-CoA hydratase: E7V67_026580.
Step 8: (S)-3-Hydroxy-3-methylglutaryl-CoA => Acetoacetate. (S)-3-Hydroxy-3-methylglutaryl-CoA <=> Acetyl-CoA + Acetoacetate (R01360, EC 4.1.3.4). Catalysed by hydroxymethylglutaryl-CoA lyase: E7V67_026615.

[Further reactions]
- (S)-2-Methylbutanoyl-CoA => 2-Methylbut-2-enoyl-CoA. (S)-2-Methylbutanoyl-CoA + Acceptor <=> 2-Methylbut-2-enoyl-CoA + Reduced acceptor (R03172, EC 1.3.8.1, 1.3.8.7). Catalysed by butyryl-CoA dehydrogenase: E7V67_026460; acyl-CoA dehydrogenase: E7V67_000185, E7V67_006755, E7V67_011845.
- 2-Methylacetoacetyl-CoA => Propanoyl-CoA + Acetyl-CoA. Propanoyl-CoA + Acetyl-CoA <=> CoA + 2-Methylacetoacetyl-CoA (R00927, EC 2.3.1.16). Catalysed by acetyl-CoA acyltransferase: E7V67_012890, E7V67_022325, E7V67_023730.
- Acetyl-CoA <=> Acetoacetyl-CoA. 2 Acetyl-CoA <=> CoA + Acetoacetyl-CoA (R00238, EC 2.3.1.16, 2.3.1.9). Catalysed by acetyl-CoA C-acetyltransferase: E7V67_012890, E7V67_022325, E7V67_023905, E7V67_026450, E7V67_027900; acetyl-CoA acyltransferase: E7V67_012890, E7V67_022325, E7V67_023730.
- 2-Methylpropanoyl-CoA => 2-Methylprop-2-enoyl-CoA. 2-Methylpropanoyl-CoA + Acceptor <=> 2-Methylprop-2-enoyl-CoA + Reduced acceptor (R02661, EC 1.3.8.1, 1.3.8.7). Catalysed by butyryl-CoA dehydrogenase: E7V67_026460; acyl-CoA dehydrogenase: E7V67_000185, E7V67_006755, E7V67_011845.
- (S)-Methylmalonate semialdehyde => Methylmalonate. (S)-Methylmalonate semialdehyde + NAD+ + H2O <=> Methylmalonate + NADH + H+ (R03869, EC 1.2.1.3). Catalysed by aldehyde dehydrogenase (NAD+): E7V67_004620, E7V67_022275.
- Acetoacetate <=> Acetoacetyl-CoA. Succinyl-CoA + Acetoacetate <=> Succinate + Acetoacetyl-CoA (R00410, EC 2.8.3.5). Catalysed by 3-oxoacid CoA-transferase subunit A: E7V67_015820; 3-oxoacid CoA-transferase subunit B: E7V67_015815.
- L-Valine <=> 3-Methyl-2-oxobutanoic acid. L-Valine + 2-Oxoglutarate <=> 3-Methyl-2-oxobutanoic acid + L-Glutamate (R01214, EC 2.6.1.42). Catalysed by branched-chain amino acid aminotransferase: E7V67_008020.
- 2-Methyl-3-oxopropanoate => Propanoyl-CoA. 2-Methyl-3-oxopropanoate + CoA + NAD+ <=> Propanoyl-CoA + CO2 + NADH + H+ (R00922, EC 1.2.1.27). Catalysed by malonate-semialdehyde dehydrogenase (acetylating) / methylmalonate-semialdehyde dehydrogenase: E7V67_004690.
- L-Isoleucine <=> (S)-3-Methyl-2-oxopentanoic acid. L-Isoleucine + 2-Oxoglutarate <=> (S)-3-Methyl-2-oxopentanoic acid + L-Glutamate (R02199, EC 2.6.1.42). Catalysed by branched-chain amino acid aminotransferase: E7V67_008020.
- L-3-Aminoisobutanoate <=> (S)-Methylmalonate semialdehyde. L-Alanine + (S)-Methylmalonate semialdehyde <=> Pyruvate + L-3-Aminoisobutanoate (R04187, EC 2.6.1.18). Catalysed by beta-alanine--pyruvate transaminase: E7V67_004680.

[Compounds on the reference map, across all species]
Acetyl-CoA; Thiamin diphosphate; Succinyl-CoA; Propanoyl-CoA; L-Leucine; 3-Methyl-2-oxobutanoic acid; Acetoacetate; L-Valine; 4-Methyl-2-oxopentanoate; Acetoacetyl-CoA; 2-Methyl-3-oxopropanoate; (S)-3-Hydroxy-3-methylglutaryl-CoA; L-Isoleucine; 2-Methylpropanoyl-CoA; (S)-3-Methyl-2-oxopentanoic acid; (S)-Methylmalonyl-CoA; (R)-3-Amino-2-methylpropanoate; (R)-Methylmalonyl-CoA; Methylmalonate; 3-Methylbutanoyl-CoA; 3-Methylcrotonyl-CoA; 3-Methylglutaconyl-CoA; L-3-Aminoisobutanoate; 2-Methylacetoacetyl-CoA; 2-Methylbut-2-enoyl-CoA; 2-Methylprop-2-enoyl-CoA; (2S,3S)-3-Hydroxy-2-methylbutanoyl-CoA; Branched chain fatty acid; 3-Hydroxyisovaleryl-CoA; (S)-3-Hydroxyisobutyryl-CoA; (S)-3-Hydroxyisobutyrate; (S)-Methylmalonate semialdehyde; Enzyme N6-(lipoyl)lysine; Enzyme N6-(dihydrolipoyl)lysine; 3-Methyl-1-hydroxybutyl-ThPP; [Dihydrolipoyllysine-residue (2-methylpropanoyl)transferase] S-(3-methylbutanoyl)dihydrolipoyllysine; 2-Methyl-1-hydroxypropyl-ThPP; [Dihydrolipoyllysine-residue (2-methylpropanoyl)transferase] S-(2-methylpropanoyl)dihydrolipoyllysine; 2-Methyl-1-hydroxybutyl-ThPP; [Dihydrolipoyllysine-residue (2-methylpropanoyl)transferase] S-(2-methylbutanoyl)dihydrolipoyllysine; (S)-2-Methylbutanoyl-CoA; 3-Hydroxyisovalerate

[Related pathways]
- Citrate cycle (TCA cycle); Pyrimidine metabolism; Valine, leucine and isoleucine biosynthesis; Propanoate metabolism; Terpenoid backbone biosynthesis
